# Mitophagy - yeast - Melampsora larici-populina
KEGG pathway mlr04139
Organism: Melampsora larici-populina (Eukaryotes > Fungi > Basidiomycetes > Pucciniomycetes)
Projected from a reference pathway through KEGG orthologs, so not all of it need apply to this organism.
Class: Cellular Processes > Transport and catabolism

Mitophagy, which refers to the selective elimination of impaired or excessive mitochondria, is considered to be the main mechanism for mitochondria quality and quantity control. In yeast, oxidative stress or inhibition of TOR induces expression of Agt32, the indispensable mitochondrial outer membrane receptor. Direct phosphorylation of Atg32 by CK2 triggers mitophagy, and two mitogen-activated protein kinase (MAPK) signal transduction pathways are also important in this process. Atg11 is an adaptor protein for selective autophagy, and recruits the cargo to the phagophore assembly site (PAS), where the autophagosome is generated. Then Atg32-Atg8 interaction enhances the formation of the autophagosome surrounding the mitochondria, which finally fuses with vacuoles for degradation. Atg32-Atg11 interaction may also be regulated by Yme1-mediated processing of Atg32, as well as by mitochondrial fission machinery. Some factors have been suggested to positively or negatively regulate the mitophagy via different mechanisms, including Atg1, Atg33, Mss4, Fmc1, Mdm38, Mip1, and Ubp3-Bre5 deubiquitination complex.

[Interactions and regulation (reference wiring, genes placed by orthology)]
* Sirolimus (JAN/USAN/INN) is linked to MELLADRAFT_117828 [MTOR] (relation type not given).
* MELLADRAFT_117828 [MTOR] activates the complex of MELLADRAFT_48913 [SNRPD3] + MELLADRAFT_77776 [SIN3A]/MELLADRAFT_94093 [SIN3A].
* MELLADRAFT_38429 [MKK1_2] activates MELLADRAFT_46685 [MAPK7] by phosphorylation.
* MELLADRAFT_87970 [P38] indirectly activates MELLADRAFT_46126 [CSNK2A]/MELLADRAFT_35358 [CSNK2B]/MELLADRAFT_47850 [CSNK2B].
* MELLADRAFT_108313 [FIS1] activates MELLADRAFT_41749 [DNM1L].
* MELLADRAFT_41749 [DNM1L] activates MELLADRAFT_111419 [ATG11].
* The complex of MELLADRAFT_76648 [MDM34] + MELLADRAFT_117776 [MDM10] + MELLADRAFT_90841 [MDM12]/MELLADRAFT_91055 [MDM12] + MELLADRAFT_111891 [MMM1] activates MELLADRAFT_41749 [DNM1L].

[Genes]
* MELLADRAFT_117828: hypothetical protein [K07203; EC 2.7.11.1]
* MELLADRAFT_48913: hypothetical protein [K11088]
* MELLADRAFT_77776: hypothetical protein [K11644]
* MELLADRAFT_94093: hypothetical protein [K11644]
* MELLADRAFT_123249: ATP-dependent peptidase [K08955; EC 3.4.24.-]
* MELLADRAFT_85936: hypothetical protein [K02677; EC 2.7.11.13]
* MELLADRAFT_38429: hypothetical protein [K08294; EC 2.7.12.2]
* MELLADRAFT_46685: hypothetical protein [K04464; EC 2.7.11.24]
* MELLADRAFT_87970: hypothetical protein [K04441; EC 2.7.11.24]
* MELLADRAFT_46126: hypothetical protein [K03097; EC 2.7.11.1]
* MELLADRAFT_35358: hypothetical protein [K03115]
* MELLADRAFT_47850: hypothetical protein [K03115]
* MELLADRAFT_108313: hypothetical protein [K17969]
* MELLADRAFT_41749: hypothetical protein [K17065; EC 3.6.5.5]
* MELLADRAFT_111419: hypothetical protein [K08330]
* MELLADRAFT_76648: hypothetical protein [K17775]
* MELLADRAFT_117776: hypothetical protein [K17774]
* MELLADRAFT_90841: hypothetical protein [K17765]
* MELLADRAFT_91055: hypothetical protein [K17765]
* MELLADRAFT_111891: hypothetical protein [K17764]
* MELLADRAFT_50038: hypothetical protein [K08341]
* MELLADRAFT_50544: hypothetical protein [K08269; EC 2.7.11.1]
* MELLADRAFT_46948: hypothetical protein [K19708; EC 3.1.3.16, 3.1.3.43]
* MELLADRAFT_46552: hypothetical protein [K00889; EC 2.7.1.68]
* MELLADRAFT_103303: hypothetical protein [K18191]
* MELLADRAFT_39474: hypothetical protein [K02332; EC 2.7.7.7]
* MELLADRAFT_79269: hypothetical protein [K17800]
* MELLADRAFT_123258: ubiquitin C-terminal hydrolase [K11841; EC 3.4.19.12]
* MELLADRAFT_123259: ubiquitin C-terminal hydrolase [K11841; EC 3.4.19.12]
